Organism: Komagataeibacter melaceti. Proteins placed by automatic annotation (unreviewed entries).

Sub-pathway: L-valine from pyruvate
Step 1 of 4: acetolactate synthase (EC 2.2.1.6). Genes: ilvB (DY926_12580, A0A371YY79), DY926_12575 (A0A371YY83)
  2 pyruvate + H(+) = (2S)-2-acetolactate + CO2 [RHEA:25249]
Step 2 of 4: ketol-acid reductoisomerase (NADP(+)) (EC 1.1.1.86); ketol-acid reductoisomerase [NAD(P)(+)] (EC 1.1.1.383). Genes: ilvC (DY926_12570, A0A371YY98)
  (2R)-2,3-dihydroxy-3-methylbutanoate + NADP(+) = (2S)-2-acetolactate + NADPH + H(+) [RHEA:22068]
  (2R,3R)-2,3-dihydroxy-3-methylpentanoate + NADP(+) = (S)-2-ethyl-2-hydroxy-3-oxobutanoate + NADPH + H(+) [RHEA:13493]
Step 3 of 4: dihydroxy-acid dehydratase (EC 4.2.1.9). Genes: ilvD (DY926_08885, A0A371Z0A3)
  (2R,3R)-2,3-dihydroxy-3-methylpentanoate = (S)-3-methyl-2-oxopentanoate + H2O [RHEA:27694]
  (2R)-2,3-dihydroxy-3-methylbutanoate = 3-methyl-2-oxobutanoate + H2O [RHEA:24809]
Step 4 of 4: branched-chain-amino-acid transaminase (EC 2.6.1.42). Genes: DY926_08585 (A0A371Z0H2)
  L-leucine + 2-oxoglutarate = 4-methyl-2-oxopentanoate + L-glutamate [RHEA:18321]
  L-valine + 2-oxoglutarate = 3-methyl-2-oxobutanoate + L-glutamate [RHEA:24813]
  L-isoleucine + 2-oxoglutarate = (S)-3-methyl-2-oxopentanoate + L-glutamate [RHEA:24801]

Pathway: L-valine biosynthesis (amino-acid biosynthesis) in Komagataeibacter melaceti.
